Nitrogen metabolism in Rhodococcus triatomae BKS 15 14
Subsystem of EMBL GEMs Rhodococcus triatomae BKS 15 14, a genome-scale metabolic model of Rhodococcus triatomae BKS 15 14. It holds 10 reactions and 13 genes.
The model file names no subsystems; reactions are grouped by the subsystem or pathway that their identifiers have in BiGG, VMH, KEGG or MetaCyc, so a group may be only a fragment of its pathway.

- Agmatine + H2O -> H+ + Ammonium + N-Carbamoylputrescine in the cytosol. Agmatine deaminase (EC 3.5.3.12), no gene assigned.
- 2 H+ + 2 H2O + N-Carbamoylputrescine -> Bicarbonate + Ammonium + Putrescine in the cytosol. N-carbamoylputrescine amidohydrolase, encoded by WP_007536503.1.
- Allantoin + H2O -> Allantoate + H+ in the cytosol. Allantoinase (EC 3.5.2.5), encoded by WP_007529059.1 or WP_007535085.1 or WP_043809068.1.
- CO2 + H2O <-> Carbonic acid in the cytosol. Carboxylic acid dissociation, encoded by WP_043806581.1.
- Nicotinamide adenine dinucleotide - reduced + 2 Nitric oxide + 2 O2 -> H+ + Nicotinamide adenine dinucleotide + 2 Nitrate in the cytosol. Nitric oxide dioxygenase (EC 1.14.12.17), encoded by WP_007529873.1 or WP_052030854.1.
- 2 H+ + Nitrate + 2 Reduced ferredoxin -> H2O + Nitrite + 2 Oxidized ferredoxin in the cytosol. Ferredoxin-nitrate reductase (EC 1.7.7.2), encoded by WP_007532479.1.
- 4 H+ + 3 Nicotinamide adenine dinucleotide - reduced + Nitrite -> H2O + 3 Nicotinamide adenine dinucleotide + Ammonium hydroxide in the cytosol. Nitrite reductase (NADH), encoded by (WP_007530848.1 and WP_043807330.1) or (WP_007535068.1 and WP_007537868.1 and WP_043809816.1).
- 4 H+ + 3 Nicotinamide adenine dinucleotide phosphate - reduced + Nitrite -> H2O + 3 Nicotinamide adenine dinucleotide phosphate + Ammonium hydroxide in the cytosol. Nitrite reductase (NADPH) (EC 1.7.1.4), encoded by (WP_007530848.1 and WP_043807330.1) or (WP_007535068.1 and WP_007537868.1 and WP_043809816.1).
- Nicotinamide adenine dinucleotide phosphate - reduced + 2 Nitric oxide + 2 O2 -> H+ + Nicotinamide adenine dinucleotide phosphate + 2 Nitrate in the cytosol. Nitric oxide dioxygenase (EC 1.14.12.17), encoded by WP_007529873.1 or WP_052030854.1.
- 2 H+ + H2O + (-)-Ureidoglycolate -> CO2 + Glyoxylate + 2 Ammonium in the cytosol. Ureidoglycolate hydrolase (EC 3.5.3.19), no gene assigned.